One subsystem of EMBL GEMs Thalassobacter stenotrophicus CECT 5294, a genome-scale metabolic model of Thalassobacter stenotrophicus CECT 5294: 5 reactions and 7 genes.
The model file names no subsystems; reactions are grouped by the subsystem or pathway that their identifiers have in BiGG, VMH, KEGG or MetaCyc, so a group may be only a fragment of its pathway.

reaction | equation | compartment | EC | gene rule | PMID
Malate synthase | Acetyl-CoA + Glyoxylate + H2O -> Coenzyme A + H+ + L-Malate | cytosol | 2.3.3.9 | WP_058123436.1 | -
Malic enzyme (NADP) | L-Malate + Nicotinamide adenine dinucleotide phosphate -> CO2 + Nicotinamide adenine dinucleotide phosphate - reduced + Pyruvate | cytosol | 1.1.1.40 | WP_038007323.1 or WP_058123957.1 | -
Inorganic diphosphatase | H2O + Diphosphate -> H+ + 2 Phosphate | cytosol | 3.6.1.1 | WP_038006577.1 or WP_058122506.1 or WP_058122723.1 | -
Inorganic triphosphatase | H2O + Inorganic triphosphate -> H+ + Phosphate + Diphosphate | cytosol | 3.6.1.25 | WP_038006577.1 or WP_058122723.1 | -
Phosphoenolpyruvate carboxykinase | ATP + Oxaloacetate -> ADP + CO2 + Phosphoenolpyruvate | cytosol | 4.1.1.49 | WP_058122542.1 | -

Genes: WP_058123436.1, WP_038007323.1, WP_058123957.1, WP_038006577.1, WP_058122506.1, WP_058122723.1, WP_058122542.1

Subsystem: Anaplerotic Reactions